Photosynthesis > photophosphorylation > photosystem II > PS-II complex > component PsbW
Asparagus officinalis, MapMan bin assignment (PLAZA 5.0)

Identifier: 1.1.1.2.11
Parent bin: Photosynthesis > photophosphorylation > photosystem II > PS-II complex

Genes assigned to this bin (3):
- evm.TU.AsparagusV1_04.190.V1.1
- evm.TU.AsparagusV1_08.2018.V1.1
- evm.TU.AsparagusV1_10.1888.V1.1
